L-lysine biosynthesis via DAP pathway in Amycolatopsis vastitatis

Class: Amino-acid biosynthesis. Proteins placed by automatic annotation (unreviewed entries).

Sub-pathway: (S)-tetrahydrodipicolinate from L-aspartate
Step 1 of 4: aspartate kinase (EC 2.7.2.4). Genes: CF165_04940 (A0A229TGP7)
  L-aspartate + ATP = 4-phospho-L-aspartate + ADP [RHEA:23776]
Step 2 of 4: aspartate-semialdehyde dehydrogenase (EC 1.2.1.11). Genes: asd (CF165_04945, A0A229TGY1)
  L-aspartate 4-semialdehyde + phosphate + NADP(+) = 4-phospho-L-aspartate + NADPH + H(+) [RHEA:24284]
Step 3 of 4: 4-hydroxy-tetrahydrodipicolinate synthase (EC 4.3.3.7). Genes: dapA (CF165_45600, A0A229SM55), dapA (CF165_11775, A0A229TBY3)
  L-aspartate 4-semialdehyde + pyruvate = (2S,4S)-4-hydroxy-2,3,4,5-tetrahydrodipicolinate + H2O + H(+) [RHEA:34171]
Step 4 of 4: 4-hydroxy-tetrahydrodipicolinate reductase (EC 1.17.1.8). Genes: dapB (CF165_11665, A0A229TDC2)
  (S)-2,3,4,5-tetrahydrodipicolinate + NADP(+) + H2O = (2S,4S)-4-hydroxy-2,3,4,5-tetrahydrodipicolinate + NADPH + H(+) [RHEA:35331]
  (S)-2,3,4,5-tetrahydrodipicolinate + NAD(+) + H2O = (2S,4S)-4-hydroxy-2,3,4,5-tetrahydrodipicolinate + NADH + H(+) [RHEA:35323]

Sub-pathway: LL-2,6-diaminopimelate from (S)-tetrahydrodipicolinate (succinylase route)
Step 1 of 3: 2,3,4,5-tetrahydropyridine-2,6-dicarboxylate N-succinyltransferase (EC 2.3.1.117). Genes: dapD (CF165_18115, A0A229T700)
  (S)-2,3,4,5-tetrahydrodipicolinate + succinyl-CoA + H2O = (S)-2-succinylamino-6-oxoheptanedioate + CoA [RHEA:17325]

Sub-pathway: DL-2,6-diaminopimelate from LL-2,6-diaminopimelate
Step 1 of 1: diaminopimelate epimerase (EC 5.1.1.7). Genes: dapF (CF165_37665, A0A229SS00)
  (2S,6S)-2,6-diaminopimelate = meso-2,6-diaminopimelate [RHEA:15393]

Sub-pathway: L-lysine from DL-2,6-diaminopimelate
Step 1 of 1: diaminopimelate decarboxylase (EC 4.1.1.20). Genes: lysA (CF165_15660, A0A229T9B9), lysA (CF165_04460, A0A229THE5)
  meso-2,6-diaminopimelate + H(+) = L-lysine + CO2 [RHEA:15101]
